Prephenate biosynthesis in Spirosoma foliorum

Class: Metabolic intermediate biosynthesis. Proteins placed by automatic annotation (unreviewed entries).

Sub-pathway: prephenate from chorismate
Step 1 of 1: chorismate mutase (EC 5.4.99.5); prephenate dehydratase (EC 4.2.1.51). Genes: pheA (H3H32_14205, A0A7G5H4B8)
  chorismate = prephenate [RHEA:13897]
  prephenate + H(+) = 3-phenylpyruvate + CO2 + H2O [RHEA:21648]
